A KEGG organism pathway
Organism: Agelaius tricolor (tricolored blackbird) (Eukaryotes > Animals > Birds > Passeriformes)
Projected from a reference pathway through KEGG orthologs, so not all of it need apply to this organism.
Only part of this genome's gene assignments is listed here.

Reaction sequence 1:
(1) alpha-D-Glucose => alpha-D-Glucose 6-phosphate. ATP + alpha-D-Glucose <=> ADP + alpha-D-Glucose 6-phosphate (R01786, EC 2.7.1.2). Catalysed by glucokinase: GCK (139585218). Alternatively: alpha-D-Glucose + ADP <=> alpha-D-Glucose 6-phosphate + AMP (R09085, EC 2.7.1.147). Catalysed by ADP-dependent glucokinase: ADPGK (139597017).
(2) alpha-D-Glucose 6-phosphate <=> D-Fructose 6-phosphate (R13199, EC 5.3.1.9). Catalysed by glucose-6-phosphate isomerase: GPI (139596186).
(3) D-Fructose 6-phosphate => D-Fructose 1,6-bisphosphate. ATP + D-Fructose 6-phosphate <=> ADP + D-Fructose 1,6-bisphosphate (R00756, EC 2.7.1.11). Catalysed by 6-phosphofructokinase 1: PFKM (139586054), PFKP (139590840), PFKL (139594822).
(4) D-Fructose 1,6-bisphosphate <=> Glycerone phosphate + D-Glyceraldehyde 3-phosphate (R01068, EC 4.1.2.13). Catalysed by fructose-bisphosphate aldolase, class I: ALDOC (139599910), 139604586.
(5) Glycerone phosphate <=> D-Glyceraldehyde 3-phosphate. D-Glyceraldehyde 3-phosphate <=> Glycerone phosphate (R01015, EC 5.3.1.1). Catalysed by triosephosphate isomerase (TIM): TPI1 (139592834).
(6) D-Glyceraldehyde 3-phosphate <=> 3-Phospho-D-glyceroyl phosphate. D-Glyceraldehyde 3-phosphate + Orthophosphate + NAD+ <=> 3-Phospho-D-glyceroyl phosphate + NADH + H+ (R01061, EC 1.2.1.12). Catalysed by glyceraldehyde 3-phosphate dehydrogenase (phosphorylating): GAPDH (139592850).
(7) 3-Phospho-D-glyceroyl phosphate <=> 3-Phospho-D-glycerate. ATP + 3-Phospho-D-glycerate <=> ADP + 3-Phospho-D-glyceroyl phosphate (R01512, EC 2.7.2.3). Catalysed by phosphoglycerate kinase: PGK1 (139597402).
(8) 3-Phospho-D-glycerate <=> 2-Phospho-D-glycerate. 2-Phospho-D-glycerate <=> 3-Phospho-D-glycerate (R01518, EC 5.4.2.11). Catalysed by 2,3-bisphosphoglycerate-dependent phosphoglycerate mutase: PGAM1 (139599198); bisphosphoglycerate/phosphoglycerate mutase: BPGM (139587693).
(9) 2-Phospho-D-glycerate <=> Phosphoenolpyruvate. 2-Phospho-D-glycerate <=> Phosphoenolpyruvate + H2O (R00658, EC 4.2.1.11). Catalysed by enolase 1/2/3: ENO2 (139592832), ENO1 (139600624); enolase 4: ENO4 (139599045).
(10) Phosphoenolpyruvate => Pyruvate. ATP + Pyruvate <=> ADP + Phosphoenolpyruvate (R00200, EC 2.7.1.40). Catalysed by pyruvate kinase: PKM (139597023).

Reaction sequence 2 (genes listed for only part of it):
(1) Oxaloacetate => Phosphoenolpyruvate. GTP + Oxaloacetate <=> GDP + Phosphoenolpyruvate + CO2 (R00431, EC 4.1.1.32). Catalysed by phosphoenolpyruvate carboxykinase (GTP): PCK1 (139599537). Alternatively: ITP + Oxaloacetate <=> IDP + Phosphoenolpyruvate + CO2 (R00726, EC 4.1.1.32). Catalysed by phosphoenolpyruvate carboxykinase (GTP): PCK1.
(2) Phosphoenolpyruvate <=> 2-Phospho-D-glycerate. Reaction R00658 (ENO2, ENO1, ENO4), as in step 9 of reaction sequence 1.
(3) 2-Phospho-D-glycerate <=> 3-Phospho-D-glycerate. Reaction R01518 (PGAM1, BPGM), as in step 8 of reaction sequence 1.
(4) 3-Phospho-D-glycerate <=> 3-Phospho-D-glyceroyl phosphate. Reaction R01512 (PGK1), as in step 7 of reaction sequence 1.
(5) 3-Phospho-D-glyceroyl phosphate <=> D-Glyceraldehyde 3-phosphate. Reaction R01061 (GAPDH), as in step 6 of reaction sequence 1.
(6) D-Glyceraldehyde 3-phosphate <=> Glycerone phosphate. Reaction R01015 (TPI1), as in step 5 of reaction sequence 1.
(7) Glycerone phosphate + D-Glyceraldehyde 3-phosphate <=> D-Fructose 1,6-bisphosphate. Reaction R01068 (ALDOC, 139604586), as in step 4 of reaction sequence 1.
(8) D-Fructose 1,6-bisphosphate => D-Fructose 6-phosphate. Reaction R00762.

Reaction sequence 3:
(1) Pyruvate + Thiamin diphosphate => 2-(alpha-Hydroxyethyl)thiamine diphosphate. Pyruvate + Thiamin diphosphate <=> 2-(alpha-Hydroxyethyl)thiamine diphosphate + CO2 (R00014, EC 1.2.4.1). Catalysed by pyruvate dehydrogenase E1 component subunit alpha: PDHA1 (139591632); pyruvate dehydrogenase E1 component subunit beta: PDHB (139595808).
(2) 2-(alpha-Hydroxyethyl)thiamine diphosphate + Enzyme N6-(lipoyl)lysine <=> [Dihydrolipoyllysine-residue acetyltransferase] S-acetyldihydrolipoyllysine + Thiamin diphosphate (R03270, EC 1.2.4.1). Catalysed by pyruvate dehydrogenase E1 component subunit alpha: PDHA1; pyruvate dehydrogenase E1 component subunit beta: PDHB.
(3) [Dihydrolipoyllysine-residue acetyltransferase] S-acetyldihydrolipoyllysine <=> Acetyl-CoA + Enzyme N6-(dihydrolipoyl)lysine. Acetyl-CoA + Enzyme N6-(dihydrolipoyl)lysine <=> CoA + [Dihydrolipoyllysine-residue acetyltransferase] S-acetyldihydrolipoyllysine (R02569, EC 2.3.1.12). Catalysed by pyruvate dehydrogenase E2 component (dihydrolipoyllysine-residue acetyltransferase): DLAT (139601053).
- Alternative to steps 1-3: Pyruvate => Acetyl-CoA. Pyruvate + CoA + NAD+ <=> Acetyl-CoA + CO2 + NADH + H+ (R00209, EC 1.2.1.104). Catalysed by pyruvate dehydrogenase E1 component subunit alpha: PDHA1; pyruvate dehydrogenase E1 component subunit beta: PDHB; dihydrolipoyl dehydrogenase: DLD (139588477); pyruvate dehydrogenase E2 component (dihydrolipoyllysine-residue acetyltransferase): DLAT.
(4) Enzyme N6-(dihydrolipoyl)lysine <=> Enzyme N6-(lipoyl)lysine. Enzyme N6-(dihydrolipoyl)lysine + NAD+ <=> Enzyme N6-(lipoyl)lysine + NADH + H+ (R07618, EC 1.8.1.4). Catalysed by dihydrolipoyl dehydrogenase: DLD.

Further reactions:
- alpha-D-Glucose <=> beta-D-Glucose (R01602, EC 5.1.3.3). Catalysed by aldose 1-epimerase: GALM (139588450).
- beta-D-Glucose => beta-D-Glucose 6-phosphate. ATP + beta-D-Glucose <=> ADP + beta-D-Glucose 6-phosphate (R01600, EC 2.7.1.2). Catalysed by glucokinase: GCK.
- beta-D-Glucose <=> beta-D-Glucose 6-phosphate. beta-D-Glucose + ADP <=> beta-D-Glucose 6-phosphate + AMP (R09086, EC 2.7.1.147). Catalysed by ADP-dependent glucokinase: ADPGK.
- alpha-D-Glucose 6-phosphate => alpha-D-Glucose. alpha-D-Glucose 6-phosphate + H2O <=> alpha-D-Glucose + Orthophosphate (R01788, EC 3.1.3.9). Catalysed by glucose-6-phosphatase: G6PC2 (139593710), G6PC3 (139601721), G6PC1 (139601834).
- alpha-D-Glucose 6-phosphate <=> beta-D-Glucose 6-phosphate (R02739, EC 5.3.1.9). Catalysed by glucose-6-phosphate isomerase: GPI.
- alpha-D-Glucose 6-phosphate <=> beta-D-Fructose 6-phosphate (R02740, EC 5.3.1.9). Catalysed by glucose-6-phosphate isomerase: GPI.
- 3-Phospho-D-glyceroyl phosphate <=> 2,3-Bisphospho-D-glycerate (R01662, EC 5.4.2.4). Catalysed by bisphosphoglycerate/phosphoglycerate mutase: BPGM.
- 2,3-Bisphospho-D-glycerate <=> 3-Phospho-D-glycerate. 2,3-Bisphospho-D-glycerate + Protein histidine <=> 3-Phospho-D-glycerate + Protein N(tau)-phospho-L-histidine (R01516, EC 5.4.2.11). Catalysed by bisphosphoglycerate/phosphoglycerate mutase: BPGM.
- 2,3-Bisphospho-D-glycerate => 2-Phospho-D-glycerate. 2,3-Bisphospho-D-glycerate + H2O <=> 2-Phospho-D-glycerate + Orthophosphate (R09532, EC 3.1.3.80). Catalysed by multiple inositol-polyphosphate phosphatase / 2,3-bisphosphoglycerate 3-phosphatase: MINPP1 (139595437).
- Acetate => Acetyl-CoA. ATP + Acetate + CoA <=> AMP + Diphosphate + Acetyl-CoA (R00235, EC 6.2.1.1). Catalysed by acetyl-CoA synthetase: ACSS1 (139585621), 139589933, ACSS2 (139599617).
- Acetaldehyde <=> Acetate. Acetaldehyde + NAD+ + H2O <=> Acetate + NADH + H+ (R00710, EC 1.2.1.3). Catalysed by aldehyde dehydrogenase (NAD+): ALDH16A1 (139586750), ALDH2 (139598589), 139599889, 139599890; aldehyde dehydrogenase family 9 member A1: ALDH9A1 (139594130); aldehyde dehydrogenase family 7 member A1: ALDH7A1 (139588751).
- (S)-Lactate <=> Pyruvate. (S)-Lactate + NAD+ <=> Pyruvate + NADH + H+ (R00703, EC 1.1.1.27). Catalysed by L-lactate dehydrogenase: LDHB (139587894), 139590321.
- Ethanol <=> Acetaldehyde. Ethanol + NADP+ <=> Acetaldehyde + NADPH + H+ (R00746, EC 1.1.1.2). Catalysed by alcohol dehydrogenase (NADP+): AKR1A1 (139594460).
- Ethanol <=> Acetaldehyde. Ethanol + NAD+ <=> Acetaldehyde + NADH + H+ (R00754, EC 1.1.1.1). Catalysed by S-(hydroxymethyl)glutathione dehydrogenase / alcohol dehydrogenase: ADH5 (139592162); alcohol dehydrogenase 1/7: 139592164.
- D-Glucose 1-phosphate <=> alpha-D-Glucose 6-phosphate (R00959, EC 5.4.2.2). Catalysed by phosphoglucomutase: PGM1 (139594574); phosphoglucomutase / phosphopentomutase: PGM2 (139592527).

The pathway described above: Glycolysis / Gluconeogenesis - Agelaius tricolor (tricolored blackbird)
KEGG pathway atrc00010
Class: Metabolism > Carbohydrate metabolism

Glycolysis is the process of converting glucose into pyruvate and generating small amounts of ATP (energy) and NADH (reducing power). It is a central pathway that produces important precursor metabolites: six-carbon compounds of glucose-6P and fructose-6P and three-carbon compounds of glycerone-P, glyceraldehyde-3P, glycerate-3P, phosphoenolpyruvate, and pyruvate. Acetyl-CoA, another important precursor metabolite, is produced by oxidative decarboxylation of pyruvate. When the enzyme genes of this pathway are examined in completely sequenced genomes, the reaction steps of three-carbon compounds from glycerone-P to pyruvate form a conserved core module, which is found in almost all organisms and which sometimes contains operon structures in bacterial genomes. Gluconeogenesis is a synthesis pathway of glucose from noncarbohydrate precursors. It is essentially a reversal of glycolysis with minor variations of alternative paths.

Modules complete in this genome:
- Glycolysis, core module involving three-carbon compounds (M00002)
- Gluconeogenesis, oxaloacetate => fructose-6P (M00003)
- Glycolysis (Embden-Meyerhof pathway), glucose => pyruvate (M00001)
- Pyruvate oxidation, pyruvate => acetyl-CoA (M00307)
